IMP biosynthesis via salvage pathway in Mycolicibacterium peregrinum

Class: Purine metabolism. Proteins placed by automatic annotation (unreviewed entries).

Sub-pathway: IMP from hypoxanthine
Step 1 of 1: hypoxanthine phosphoribosyltransferase (EC 2.4.2.8). Genes: hpt (EJD98_16380, A0A4Z0HTU8)
  GMP + diphosphate = guanine + 5-phospho-alpha-D-ribose 1-diphosphate [RHEA:25424]
  IMP + diphosphate = hypoxanthine + 5-phospho-alpha-D-ribose 1-diphosphate [RHEA:17973]
